# Nitrotoluene degradation - Streptomyces bathyalis
KEGG pathway sbat00633
Organism: Streptomyces bathyalis (Prokaryotes > Bacteria > Actinomycetota > Streptomyces)
Genes are placed on KEGG's reference pathway by orthology. The organism may not use every step.
Class: Metabolism > Xenobiotics biodegradation and metabolism

Reactions
  2,4-Diamino-6-nitrotoluene <=> 2,4-Diamino-6-hydroxylaminotoluene (R08034, EC 1.12.99.6). Catalysed by hydrogenase large subunit: G4Z16_28300; hydrogenase small subunit: G4Z16_28305.
  2,4-Dinitrotoluene => 4-Methyl-5-nitrocatechol. 2,4-Dinitrotoluene + NADH + Oxygen + H+ <=> 4-Methyl-5-nitrocatechol + NAD+ + Nitrite (R09233, EC 1.14.12.24). Catalysed by naphthalene 1,2-dioxygenase ferredoxin component: G4Z16_26495.
